Notch signaling pathway - Danio aesculapii (panther danio)
KEGG pathway daes04330
Organism: Danio aesculapii (panther danio) (Eukaryotes > Animals > Fishes > Cypriniformes)
The steps and any description are KEGG's general ones. This genome's genes are matched to them by orthology.
Only part of this genome's gene assignments is listed here.
Class: Environmental Information Processing > Signal transduction

[Interactions and regulation (reference wiring, genes placed by orthology)]
mfng/lfng/rfng activates and inhibits notch1a/notch1b/notch2.
notch1a/notch1b/notch2 is linked to rbpja/rbpjb via Notch intracellular domain.
rbpja/rbpjb induces expression of hes4/hes1 and heyl/hey1/hey2.
rbpja/rbpjb binds snw1.
dla group (dla, dlb, dld, dlc, dll4) activates notch1a/notch1b/notch2.
jag1a/jag1b activates and inhibits notch1a/notch1b/notch2.
adam17b/adam17a activates notch1a/notch1b/notch2.
numbl/numb inhibits notch1a/notch1b/notch2.
The complex of aph1b/zgc:114200 + psen1/psen2 + psenen + ncstn activates notch1a/notch1b/notch2.
crebbpa group (crebbpa, crebbpb, ep300b, ep300a, kat2a, kat2b) activates rbpja/rbpjb.
dvl1a group (dvl1a, dvl2, dvl1b, dvl3a, 130245491 [DVL]) inhibits notch1a/notch1b/notch2.
spen/si:ch1073-335m2.2 inhibits rbpja/rbpjb.
hdac1 inhibits rbpja/rbpjb.
hes4/hes1 inhibits rbpja/rbpjb.
The complex of hdac1 + tle2a group (tle2a, tle2b, tle3b, tle3a) inhibits rbpja/rbpjb.
The complex of hdac1 + ncor2 inhibits rbpja/rbpjb.

[Genes]
dvl1a (130217592): segment polarity protein dishevelled [K02353]
dvl2 (130231785): segment polarity protein dishevelled [K02353]
dvl1b (130237506): segment polarity protein dishevelled [K02353]
dvl3a (130240265): segment polarity protein dishevelled [K02353]
130245491: segment polarity protein dishevelled [K02353]
notch1a (130214236): Notch 1 [K02599]
notch1b (130229769): Notch 1 [K02599]
tle2a (130215727): groucho [K04497]
tle2b (130215729): groucho [K04497]
tle3b (130232044): groucho [K04497]
tle3a (130245303): groucho [K04497]
crebbpa (130216297): E1A/CREB-binding protein [K04498; EC 2.3.1.48]
crebbpb (130220853): E1A/CREB-binding protein [K04498; EC 2.3.1.48]
ep300b (130221115): E1A/CREB-binding protein [K04498; EC 2.3.1.48]
ep300a (130238149): E1A/CREB-binding protein [K04498; EC 2.3.1.48]
psen1 (130244663): presenilin 1 [K04505; EC 3.4.23.-]
psen2 (130225330): presenilin 2 [K04522; EC 3.4.23.-]
mfng (130216465): fringe [K05948; EC 2.4.1.222]
lfng (130221447): fringe [K05948; EC 2.4.1.222]
rfng (130238175): fringe [K05948; EC 2.4.1.222]
dla (130223961): delta [K06051]
dlb (130228534): delta [K06051]
dld (130239942): delta [K06051]
dlc (130241881): delta [K06051]
dll4 (130248110): delta [K06051]
jag1a (130225199): jagged-1 [K06052]
jag1b (130239778): jagged-1 [K06052]
rbpja (130231797): recombining binding protein suppressor of hairless [K06053]
rbpjb (130232406): recombining binding protein suppressor of hairless [K06053]
hes4 (130217096): hairy and enhancer of split 1 [K06054]
hes1 (130230849): hairy and enhancer of split 1 [K06054]
numbl (130241718): numb [K06057]
numb (130244254): numb [K06057]
adam17b (130213537): disintegrin and metalloproteinase domain-containing protein 17 [K06059; EC 3.4.24.86]
adam17a (130244466): disintegrin and metalloproteinase domain-containing protein 17 [K06059; EC 3.4.24.86]
kat2a (130220971): histone acetyltransferase [K06062; EC 2.3.1.48]
kat2b (130246372): histone acetyltransferase [K06062; EC 2.3.1.48]
snw1 (130247592): SNW domain-containing protein 1 [K06063]
ncor2 (130233339): nuclear receptor co-repressor 2 [K06065]
hdac1 (130246649): histone deacetylase 1/2 [K06067; EC 3.5.1.98]
psenen (130242405): presenilin enhancer 2 [K06170]
ncstn (130238921): nicastrin [K06171]
aph1b (130231962): gamma-secretase subunit APH-1 [K06172]
zgc:114200 (130235880): gamma-secretase subunit APH-1 [K06172]
heyl (130246759): hairy and enhancer of split related with YRPW motif [K09091]
hey1 (130247061): hairy and enhancer of split related with YRPW motif [K09091]
hey2 (130247906): hairy and enhancer of split related with YRPW motif [K09091]
notch2 (130233645): Notch 2 [K20994]
si:ch1073-335m2.2 (130215963): Msx2-interacting protein [K25100]
spen (130216768): Msx2-interacting protein [K25100]
